Organism: Tepiditoga spiralis. Proteins placed by automatic annotation (unreviewed entries).

Other members. Genes: dxs (OSSY52_19980, A0A7G1GA05)

Pathway: 1-deoxy-D-xylulose 5-phosphate biosynthesis (metabolic intermediate biosynthesis) in Tepiditoga spiralis.
